A KEGG organism pathway
Organism: Coccidioides posadasii (Eukaryotes > Fungi > Ascomycetes > Eurotiomycetes)
Derived from the reference map by orthology, which does not show that the pathway is active here.

[Genes]
CPC735_013820: pre-mRNA-processing ATP-dependent RNA helicase PRP5, putative [K12811; EC 5.6.2.7]
CPC735_011980: ATP-dependent RNA helicase, putative [K12812; EC 5.6.2.7]
CPC735_054080: ATP-dependent RNA helicase, putative [K12813; EC 5.6.2.6]
CPC735_071830: Helicase associated domain (HA2) containing protein [K12815; EC 5.6.2.6]
CPC735_020550: WD domain, G-beta repeat containing protein [K12816]
CPC735_030030: Prp18 domain containing protein [K12817]
CPC735_055520: ATP-dependent helicase DHX8, putative [K12818; EC 5.6.2.6]
CPC735_058120: hypothetical protein [K12819]
CPC735_015830: Pre-mRNA splicing factor RNA helicase, putative [K12820; EC 5.6.2.6]
CPC735_019290: LSM domain containing protein [K11086]
CPC735_053210: small nuclear ribonucleoprotein Sm D1, putative [K11087]
CPC735_015060: small nuclear ribonucleoprotein Sm D3, putative [K11088]
CPC735_021880: Small nuclear ribonucleoprotein E, putative [K11097]
CPC735_059220: membrane-associated protein, putative [K11098]
CPC735_074220: LSM domain containing protein [K11099]
CPC735_017380: RNA recognition motif containing protein [K11093]
CPC735_056810: Formin 2, putative [K11095]
CPC735_013960: FF domain containing protein [K12821]
CPC735_041290: ATP-dependent RNA helicase DBP2, putative [K12823; EC 5.6.2.7]
CPC735_055910: U2 small nuclear ribonucleoprotein A', putative [K11092]
CPC735_000830: RNA recognition motif containing protein [K11094]
CPC735_016180: RNA recognition motif containing protein [K11094]
CPC735_057760: Surp module family protein [K12825]
CPC735_048690: Splicing factor 3A subunit 2, putative [K12826]
CPC735_029430: splicing factor, putative [K12827]
CPC735_071590: Splicing factor 3B subunit 1, putative [K12828]
CPC735_028500: PSP family protein [K12829]
CPC735_013230: Splicing factor 3B subunit 3, putative [K12830]
CPC735_037480: Splicing factor 3B subunit 4, putative [K12831]
CPC735_004480: Splicing factor 3B subunit, putative [K12832]
CPC735_053590: RNA recognition motif containing protein [K12833]
CPC735_018000: PHD finger-like domain protein 5A, putative [K12834]
CPC735_072990: splicing factor U2AF 23 kDa subunit, putative [K12836]
CPC735_071430: splicing factor, putative [K12837]
CPC735_050420: hypothetical protein [K12839]
CPC735_002910: G-patch domain containing protein [K12840]
CPC735_006530: hypothetical protein [K12842]
CPC735_050210: U6 snRNA-associated Sm-like protein LSm2, putative [K12621]
CPC735_017010: U6 snRNA-associated Sm-like protein LSm3, putative [K12622]
CPC735_065700: LSM domain containing protein [K12623]
CPC735_033860: U6 snRNA-associated Sm-like protein LSm6, putative [K12625]
CPC735_009670: U6 snRNA-associated Sm-like protein LSm7, putative [K12626]
CPC735_033670: LSM domain containing protein [K12627]
CPC735_008310: hypothetical protein [K12843]
CPC735_038680: WD domain, G-beta repeat containing protein [K12662]
CPC735_039360: peptidyl-prolyl cis-trans isomerase H, putative [K09567; EC 5.2.1.8]
CPC735_013900: Putative snoRNA binding domain containing protein [K12844]
CPC735_055690: small nucleolar ribonucleoprotein SNU13 [K12845]
CPC735_012940: hypothetical protein [K12846]
CPC735_018930: ubiquitin carboxyl-terminal hydrolase domain containing protein [K12847]
CPC735_015100: SART-1 family protein [K11984]
CPC735_008500: C2H2 type zinc finger containing protein [K12848]
CPC735_031450: PRP38 family protein [K12849]
CPC735_039200: U5 small nuclear ribonucleoprotein component, putative [K12852]
CPC735_038500: DEAD/DEAH box helicase domain containing protein [K12854; EC 5.6.2.6]
CPC735_053650: pre-mRNA-splicing factor prp1, putative [K12855]
CPC735_072180: Pre-mRNA splicing factor, putative [K12856]
CPC735_042250: Cell cycle control protein, putative [K12857]
CPC735_061050: pre-mRNA-splicing ATP-dependent RNA helicase PRP28, putative [K12858; EC 5.6.2.7]
CPC735_014410: Thioredoxin-like protein 4, putative [K12859]
CPC735_017350: WD domain, G-beta repeat containing protein [K10599; EC 2.3.2.27]
CPC735_055380: myb family transcription factor [K12860]
CPC735_003950: hypothetical protein [K12861]
CPC735_014350: Pre-mRNA splicing protein prp5, putative [K12862]
CPC735_054980: Cwf15/Cwc15 cell cycle control protein [K12863]
CPC735_041890: conserved hypothetical protein [K12864]
CPC735_039260: heat shock protein SSB1, putative [K03283]
CPC735_041110: heat shock 70 kDa protein, putative [K03283]
CPC735_029890: Cell cycle control protein cwf13, putative [K06063]
CPC735_016160: XPA-binding protein 2, putative [K12867]
CPC735_040640: hypothetical protein [K12868]
CPC735_013890: Cell cycle control protein cwf4, putative [K12869]
CPC735_032000: Isy1-like splicing family protein [K12870]
CPC735_024610: Peptidyl-prolyl cis-trans isomerase ppi1, putative [K12733; EC 5.2.1.8]
CPC735_034650: coiled-coil domain-containing protein, putative [K12871]
CPC735_061150: RNA recognition motif containing protein [K12872]
CPC735_028740: Cell cycle control protein cwf14, putative [K12873]
CPC735_062410: hypothetical protein [K12874]
CPC735_029420: Eukaryotic translation initiation factor, putative [K13025; EC 5.6.2.7]
CPC735_072420: RNA-binding protein 8A, putative [K12876]
CPC735_033200: mago nashi domain containing protein [K12877]
CPC735_062420: hypothetical protein [K12878]
CPC735_026450: hypothetical protein [K12879]
CPC735_013400: WD domain, G-beta repeat containing protein [K12880]
CPC735_022940: RNA recognition motif containing protein [K12881]
CPC735_032290: RNA recognition motif containing protein [K12881]
CPC735_037400: hypothetical protein [K12882]
CPC735_054730: Nuclear cap binding protein subunit 2, putative [K12883]

Name of this pathway: Spliceosome - Coccidioides posadasii
KEGG pathway cpw03040
Class: Genetic Information Processing > Transcription
